ecModel_batch_curated (Yeast-Species-GEMs, ec_Naumovozyma_castellii_GEM): Reactions with no subsystem (part 2 of 19)
Organism: Naumovozyma castellii
3468 reactions and 634 genes.

reaction | equation | compartment | EC | gene rule | PMID
r_1864: isoamyl alcohol transport | isoamylol [cytoplasm] → isoamylol [mitochondrion] | several | - | - | -
r_1864_REV: isoamyl alcohol transport (reversible) | isoamylol [mitochondrion] → isoamylol [cytoplasm] | several | - | - | -
r_1180: isoamyl acetate transport | isoamyl acetate [cytoplasm] → isoamyl acetate [extracellular] | several | - | - | -
r_0161: alcohol acetyltransferase (isobutyl alcohol) | acetyl-CoA + isobutanol → CoA + isobutyl acetate | cytoplasm | 2.3.1.84 | G0V702_NAUCC | -
r_0657: isobutyl acetate-hydrolyzing esterase | H2O + isobutyl acetate → acetate + H+ + isobutanol | cytoplasm | 3.1.-.- | G0VJ44_NAUCC | -
r_1868: isobutyl alcohol transport | isobutanol [cytoplasm] → isobutanol [extracellular] | several | - | - | -
r_1868_REV: isobutyl alcohol transport (reversible) | isobutanol [extracellular] → isobutanol [cytoplasm] | several | - | - | -
r_1869: isobutyl alcohol transport | isobutanol [cytoplasm] → isobutanol [mitochondrion] | several | - | - | -
r_1869_REV: isobutyl alcohol transport (reversible) | isobutanol [mitochondrion] → isobutanol [cytoplasm] | several | - | - | -
r_1181: isobutyl acetate transport | isobutyl acetate [cytoplasm] → isobutyl acetate [extracellular] | several | - | - | -
r_0162: alcohol acetyltransferase (phenylethanol alcohol) | 2-phenylethanol + acetyl-CoA → CoA + phenethyl acetate | cytoplasm | 2.3.1.84 | G0V702_NAUCC | -
r_1243: phenethyl acetate transport | phenethyl acetate [cytoplasm] → phenethyl acetate [extracellular] | several | - | - | -
r_0992: serine O-acetyltransferase | acetyl-CoA + L-serine → CoA + O-acetyl-L-serine | cytoplasm | - | G0VK47_NAUCC and G0VHU3_NAUCC | -
r_4621: O-acetyl-L-serine transport | O-acetyl-L-serine [cytoplasm] → O-acetyl-L-serine [mitochondrion] | several | - | - | -
r_4621_REV: O-acetyl-L-serine transport (reversible) | O-acetyl-L-serine [mitochondrion] → O-acetyl-L-serine [cytoplasm] | several | - | - | -
r_1637: acetyl-CoA transport | acetyl-CoA [cytoplasm] → acetyl-CoA [nucleus] | several | - | - | -
r_1637_REV: acetyl-CoA transport (reversible) | acetyl-CoA [nucleus] → acetyl-CoA [cytoplasm] | several | - | - | -
r_1739: diamine transaminase | acetyl-CoA + spermine → CoA + H+ + N(1)-acetylspermine | cytoplasm | - | G0VAI3_NAUCC | -
r_2050: spermidine acetyltransferase | acetyl-CoA + spermidine → CoA + H+ + N(1)-acetylspermidine | cytoplasm | - | - | -
r_4340: D-amino-acid N-acetyltransferase HPA3 (DNT) (EC 2.3.1.36) (EC 2.3.1.48) (Histone and other protein acetyltransferase 3) | acetyl-CoA + [protein]-L-lysine → CoA + H+ + [protein]-N(6)-acetyl-L-lysine | cytoplasm | 2.3.1.36, 2.3.1.48 | NCAS0A09820 | -
r_4340_REV: D-amino-acid N-acetyltransferase HPA3 (DNT) (EC 2.3.1.36) (EC 2.3.1.48) (Histone and other protein acetyltransferase 3) (reversible) | CoA + H+ + [protein]-N(6)-acetyl-L-lysine → acetyl-CoA + [protein]-L-lysine | cytoplasm | 2.3.1.36, 2.3.1.48 | NCAS0A09820 | -
r_4381_REV: Acetylcysteine transport via proton symport (reversible) | H+ [cytoplasm] + N-acetyl-L-cysteine [cytoplasm] → H+ [extracellular] + N-acetyl-L-cysteine [extracellular] | several | - | - | -
r_4381: Acetylcysteine transport via proton symport | H+ [extracellular] + N-acetyl-L-cysteine [extracellular] → H+ [cytoplasm] + N-acetyl-L-cysteine [cytoplasm] | several | - | - | -
r_4995: MNXR97026 | ATP [cytoplasm] + H2O [cytoplasm] + L-cysteine [extracellular] → ADP [cytoplasm] + H+ [cytoplasm] + L-cysteine [cytoplasm] + phosphate [cytoplasm] | several | 3.6.3.21 | G0VHD2_NAUCC | -
r_4215_REV: Cys-Gly metallodipeptidase DUG1 (EC 3.4.13.-) (Deficient in utilization of glutathione protein 1) (GSH degradosomal complex subunit DUG1) (reversible) | L-glycine + S-Substituted L-cysteine → H2O + R-S-Cysteinylglycine | cytoplasm | 3.4.13.- | G0VHA3_NAUCC | -
r_4215: Cys-Gly metallodipeptidase DUG1 (EC 3.4.13.-) (Deficient in utilization of glutathione protein 1) (GSH degradosomal complex subunit DUG1) | H2O + R-S-Cysteinylglycine → L-glycine + S-Substituted L-cysteine | cytoplasm | 3.4.13.- | G0VHA3_NAUCC | -
r_4218_REVNo1: D-aminoacyl-tRNA deacylase (DTD) (EC 3.1.1.96) (D-tyrosyl-tRNA(Tyr) deacylase) (Gly-tRNA(Ala) deacylase) (EC 3.1.1.-) (reversible) (No1) | L-glycine + tRNA(Ala) + 9.2593e-07 prot_G0VEZ5 → H2O + Glycyl-tRNA(Ala) | cytoplasm | - | G0VEZ5_NAUCC | -
r_4218No1: D-aminoacyl-tRNA deacylase (DTD) (EC 3.1.1.96) (D-tyrosyl-tRNA(Tyr) deacylase) (Gly-tRNA(Ala) deacylase) (EC 3.1.1.-) (No1) | H2O + Glycyl-tRNA(Ala) + 9.2593e-07 prot_G0VEZ5 → L-glycine + tRNA(Ala) | cytoplasm | - | G0VEZ5_NAUCC | -
r_4623: L-cysteinylglycine transport | H+ [cytoplasm] + L-cysteinylglycine [cytoplasm] → H+ [mitochondrion] + L-cysteinylglycine [mitochondrion] | several | - | - | -
r_4261_REV: Deaminated glutathione amidase (dGSH amidase) (EC 3.5.1.-) (Nitrilase homolog 1) (reversible) | 2-oxoglutarate + L-cysteinylglycine → H2O + N-(4-oxoglutarate)-L-cysteinylglycine | mitochondrion | 3.5.1.- | G0V7T2_NAUCC | -
r_4261: Deaminated glutathione amidase (dGSH amidase) (EC 3.5.1.-) (Nitrilase homolog 1) | H2O + N-(4-oxoglutarate)-L-cysteinylglycine → 2-oxoglutarate + L-cysteinylglycine | mitochondrion | 3.5.1.- | G0V7T2_NAUCC | -
r_4623_REV: L-cysteinylglycine transport (reversible) | H+ [mitochondrion] + L-cysteinylglycine [mitochondrion] → H+ [cytoplasm] + L-cysteinylglycine [cytoplasm] | several | - | - | -
r_0782No1: nicotinamide N-methyltransferase (No1) | nicotinamide + S-adenosyl-L-methionine + 3.9683e-05 prot_G0VE90 → 1-methylnicotinamide + S-adenosyl-L-homocysteine | cytoplasm | - | G0VE90_NAUCC | -
r_2042: S-adenosyl-L-homocysteine transport | S-adenosyl-L-homocysteine [cytoplasm] → S-adenosyl-L-homocysteine [mitochondrion] | several | - | - | -
r_2042_REV: S-adenosyl-L-homocysteine transport (reversible) | S-adenosyl-L-homocysteine [mitochondrion] → S-adenosyl-L-homocysteine [cytoplasm] | several | - | - | -
r_3548: S-adenosyl-L-homocysteine transport, cytoplasm-ER membrane | S-adenosyl-L-homocysteine [cytoplasm] → S-adenosyl-L-homocysteine [endoplasmic reticulum membrane] | several | - | - | -
r_3548_REV: S-adenosyl-L-homocysteine transport, cytoplasm-ER membrane (reversible) | S-adenosyl-L-homocysteine [endoplasmic reticulum membrane] → S-adenosyl-L-homocysteine [cytoplasm] | several | - | - | -
r_4192_REV: Cytochrome c lysine N-methyltransferase 1 (EC 2.1.1.59) (reversible) | H+ + S-adenosyl-L-homocysteine + [cytochrome c]-N6-methyl-L-lysine → S-adenosyl-L-methionine + [cytochrome c]-L-lysine | cytoplasm | 2.1.1.59 | G0VJ31_NAUCC | -
r_0059: 3-isopropylmalate 3-methyltransferase | (2R,3S)-3-isopropylmalate + S-adenosyl-L-methionine → 3-hydroxy-2-isopropyl-4-methoxy-4-oxobutanoate + S-adenosyl-L-homocysteine | cytoplasm | 2.1.1.145 | G0V5Y0_NAUCC | -
r_4233_REVNo1: S-Adenosyl-L-methionine:protein-C-terminal-S-farnesyl-L-cysteine O-methyltransferase (reversible) (No1) | S-adenosyl-L-homocysteine + Protein C-terminal S-farnesyl-L-cysteine methyl ester + 0.00022222 prot_G0V8H0 → S-adenosyl-L-methionine + Protein C-terminal S-farnesyl-L-cysteine | cytoplasm | - | G0V8H0_NAUCC | -
r_0359: diphthine synthase | 2-(3-amino-3-carboxypropyl)-L-histidine + S-adenosyl-L-methionine → 2-[3-carboxy-3-(methylammonio)propyl]-L-histidine + H+ + S-adenosyl-L-homocysteine | cytoplasm | 2.1.1.314 | G0V7J0_NAUCC | -
r_0541: hnRNP arginine N-methyltransferase | L-histidine + S-adenosyl-L-methionine → H+ + N(pros)-methyl-L-histidine + S-adenosyl-L-homocysteine | cytoplasm | 2.1.1.- | G0VK15_NAUCC or G0V7Z4_NAUCC | -
r_1046: trans-aconitate 3-methyltransferase | S-adenosyl-L-methionine + trans-aconitate → (2E)-3-(methoxycarbonyl)pent-2-enedioic acid + S-adenosyl-L-homocysteine | cytoplasm | 2.1.1.145 | G0V5Y0_NAUCC | -
r_1256: S-adenosyl-L-methionine transport | S-adenosyl-L-methionine [cytoplasm] → S-adenosyl-L-methionine [mitochondrion] | several | - | G0VHK9_NAUCC | -
r_1256_REV: S-adenosyl-L-methionine transport (reversible) | S-adenosyl-L-methionine [mitochondrion] → S-adenosyl-L-methionine [cytoplasm] | several | - | G0VHK9_NAUCC | -
r_1682: cholestenol delta-isomerase, lumped reaction | oxygen + S-adenosyl-L-methionine + zymosterol → ergosta-5,7,22,24(28)-tetraen-3beta-ol + H+ + 2 H2O + S-adenosyl-L-homocysteine | cytoplasm | - | - | -
r_1754: ergosta-5,6,22,24,(28)-tetraen-3beta-ol transport | ergosta-5,7,22,24(28)-tetraen-3beta-ol [cytoplasm] → ergosta-5,7,22,24(28)-tetraen-3beta-ol [endoplasmic reticulum] | several | - | - | -
r_1754_REV: ergosta-5,6,22,24,(28)-tetraen-3beta-ol transport (reversible) | ergosta-5,7,22,24(28)-tetraen-3beta-ol [endoplasmic reticulum] → ergosta-5,7,22,24(28)-tetraen-3beta-ol [cytoplasm] | several | - | - | -
r_2139_REV: ergosta-5,7,22,24(28)-tetraen-3beta-ol transport (reversible) | ergosta-5,7,22,24(28)-tetraen-3beta-ol [cytoplasm] → ergosta-5,7,22,24(28)-tetraen-3beta-ol [extracellular] | several | - | - | -
r_2139: ergosta-5,7,22,24(28)-tetraen-3beta-ol transport | ergosta-5,7,22,24(28)-tetraen-3beta-ol [extracellular] → ergosta-5,7,22,24(28)-tetraen-3beta-ol [cytoplasm] | several | - | - | -
r_3547: S-adenosyl-L-methionine transport, cytoplasm-ER membrane | S-adenosyl-L-methionine [cytoplasm] → S-adenosyl-L-methionine [endoplasmic reticulum membrane] | several | - | - | -
r_3547_REV: S-adenosyl-L-methionine transport, cytoplasm-ER membrane (reversible) | S-adenosyl-L-methionine [endoplasmic reticulum membrane] → S-adenosyl-L-methionine [cytoplasm] | several | - | - | -
r_4192: Cytochrome c lysine N-methyltransferase 1 (EC 2.1.1.59) | S-adenosyl-L-methionine + [cytochrome c]-L-lysine → H+ + S-adenosyl-L-homocysteine + [cytochrome c]-N6-methyl-L-lysine | cytoplasm | 2.1.1.59 | G0VJ31_NAUCC | -
r_4617: S-adenosyl-L-methionine transport | S-adenosyl-L-methionine [cytoplasm] → S-adenosyl-L-methionine [nucleus] | several | - | - | -
r_4617_REV: S-adenosyl-L-methionine transport (reversible) | S-adenosyl-L-methionine [nucleus] → S-adenosyl-L-methionine [cytoplasm] | several | - | - | -
r_4233No1: S-Adenosyl-L-methionine:protein-C-terminal-S-farnesyl-L-cysteine O-methyltransferase (No1) | S-adenosyl-L-methionine + Protein C-terminal S-farnesyl-L-cysteine + 0.00022222 prot_G0V8H0 → S-adenosyl-L-homocysteine + Protein C-terminal S-farnesyl-L-cysteine methyl ester | cytoplasm | - | G0V8H0_NAUCC | -
arm_r_4193: S-Adenosyl-L-methionine:histone-L-lysine N6-methyltransferase (arm) | S-adenosyl-L-methionine + L-lysine-[histone] → pmet_r_4193 | nucleus | - | G0VGI5_NAUCC or G0VA57_NAUCC or G0VKC2_NAUCC or G0VA58_NAUCC | -
r_4193No1: S-Adenosyl-L-methionine:histone-L-lysine N6-methyltransferase (No1) | pmet_r_4193 [nucleus] + 0.0073099 prot_G0VGI5 [cytoplasm] → H+ [nucleus] + S-adenosyl-L-homocysteine [nucleus] + N6-methyl-L-lysine-[histone] [nucleus] | several | - | G0VGI5_NAUCC | -
arm_r_4193_REV: S-Adenosyl-L-methionine:histone-L-lysine N6-methyltransferase (reversible) (arm) | H+ + S-adenosyl-L-homocysteine + N6-methyl-L-lysine-[histone] → pmet_r_4193_REV | nucleus | - | G0VGI5_NAUCC or G0VA57_NAUCC or G0VKC2_NAUCC or G0VA58_NAUCC | -
r_4193_REVNo1: S-Adenosyl-L-methionine:histone-L-lysine N6-methyltransferase (reversible) (No1) | 0.0073099 prot_G0VGI5 [cytoplasm] + pmet_r_4193_REV [nucleus] → S-adenosyl-L-methionine [nucleus] + L-lysine-[histone] [nucleus] | several | - | G0VGI5_NAUCC | -
r_4193_REVNo2: S-Adenosyl-L-methionine:histone-L-lysine N6-methyltransferase (reversible) (No2) | 0.0073099 prot_G0VA57 [cytoplasm] + pmet_r_4193_REV [nucleus] → S-adenosyl-L-methionine [nucleus] + L-lysine-[histone] [nucleus] | several | - | G0VA57_NAUCC | -
r_4193_REVNo3: S-Adenosyl-L-methionine:histone-L-lysine N6-methyltransferase (reversible) (No3) | 0.0073099 prot_G0VKC2 [cytoplasm] + pmet_r_4193_REV [nucleus] → S-adenosyl-L-methionine [nucleus] + L-lysine-[histone] [nucleus] | several | - | G0VKC2_NAUCC | -
r_4193_REVNo4: S-Adenosyl-L-methionine:histone-L-lysine N6-methyltransferase (reversible) (No4) | 0.0073099 prot_G0VA58 [cytoplasm] + pmet_r_4193_REV [nucleus] → S-adenosyl-L-methionine [nucleus] + L-lysine-[histone] [nucleus] | several | - | G0VA58_NAUCC | -
r_4193No2: S-Adenosyl-L-methionine:histone-L-lysine N6-methyltransferase (No2) | pmet_r_4193 [nucleus] + 0.0073099 prot_G0VA57 [cytoplasm] → H+ [nucleus] + S-adenosyl-L-homocysteine [nucleus] + N6-methyl-L-lysine-[histone] [nucleus] | several | - | G0VA57_NAUCC | -
r_4193No3: S-Adenosyl-L-methionine:histone-L-lysine N6-methyltransferase (No3) | pmet_r_4193 [nucleus] + 0.0073099 prot_G0VKC2 [cytoplasm] → H+ [nucleus] + S-adenosyl-L-homocysteine [nucleus] + N6-methyl-L-lysine-[histone] [nucleus] | several | - | G0VKC2_NAUCC | -
r_4193No4: S-Adenosyl-L-methionine:histone-L-lysine N6-methyltransferase (No4) | pmet_r_4193 [nucleus] + 0.0073099 prot_G0VA58 [cytoplasm] → H+ [nucleus] + S-adenosyl-L-homocysteine [nucleus] + N6-methyl-L-lysine-[histone] [nucleus] | several | - | G0VA58_NAUCC | -
r_4323No1: protein N6-(octanoyl)lysine:sulfur sulfurtransferase (No1) | 2 S-adenosyl-L-methionine [mitochondrion] + Protein N6-(octanoyl)lysine [mitochondrion] + 2 Sulfur donor [mitochondrion] + 5.2312e-08 prot_G0VBD6 [cytoplasm] → 2 L-methionine [mitochondrion] + Protein N6-(lipoyl)lysine [mitochondrion] + 2 5'-Deoxyadenosine [mitochondrion] | several | - | G0VBD6_NAUCC | -
r_1935: methionine transport | L-methionine [mitochondrion] → L-methionine [cytoplasm] | several | - | G0V721_NAUCC or G0V7K2_NAUCC or G0VJY7_NAUCC or G0V566_NAUCC or G0VAE4_NAUCC or NCAS0B08580 or G0V828_NAUCC | -
r_4323_REVNo1: protein N6-(octanoyl)lysine:sulfur sulfurtransferase (reversible) (No1) | 2 L-methionine [mitochondrion] + Protein N6-(lipoyl)lysine [mitochondrion] + 2 5'-Deoxyadenosine [mitochondrion] + 5.2312e-08 prot_G0VBD6 [cytoplasm] → 2 S-adenosyl-L-methionine [mitochondrion] + Protein N6-(octanoyl)lysine [mitochondrion] + 2 Sulfur donor [mitochondrion] | several | - | G0VBD6_NAUCC | -
r_4324No1: octanoyl-[acp]:sulfur sulfurtransferase (No1) | octanoyl-ACP [mitochondrion] + 2 S-adenosyl-L-methionine [mitochondrion] + 2 Sulfur donor [mitochondrion] + 5.2312e-08 prot_G0VBD6 [cytoplasm] → 2 L-methionine [mitochondrion] + Lipoyl-[acp] [mitochondrion] + 2 5'-Deoxyadenosine [mitochondrion] | several | - | G0VBD6_NAUCC | -
r_4324_REVNo1: octanoyl-[acp]:sulfur sulfurtransferase (reversible) (No1) | 2 L-methionine [mitochondrion] + Lipoyl-[acp] [mitochondrion] + 2 5'-Deoxyadenosine [mitochondrion] + 5.2312e-08 prot_G0VBD6 [cytoplasm] → octanoyl-ACP [mitochondrion] + 2 S-adenosyl-L-methionine [mitochondrion] + 2 Sulfur donor [mitochondrion] | several | - | G0VBD6_NAUCC | -
r_4280No1: octanoyl-[acp]:protein N6-octanoyltransferase (No1) | octanoyl-ACP [mitochondrion] + Apoprotein [mitochondrion] + 2.0129e-05 prot_G0VCR2 [cytoplasm] → ACP1 [mitochondrion] + Protein N6-(octanoyl)lysine [mitochondrion] | several | - | G0VCR2_NAUCC | -
r_4280_REVNo1: octanoyl-[acp]:protein N6-octanoyltransferase (reversible) (No1) | ACP1 [mitochondrion] + Protein N6-(octanoyl)lysine [mitochondrion] + 2.0129e-05 prot_G0VCR2 [cytoplasm] → octanoyl-ACP [mitochondrion] + Apoprotein [mitochondrion] | several | - | G0VCR2_NAUCC | -
r_4281No1: lipoyl-[acp]:protein N6-lipoyltransferase (No1) | Apoprotein [mitochondrion] + Lipoyl-[acp] [mitochondrion] + 2.0129e-05 prot_G0VCR2 [cytoplasm] → ACP1 [mitochondrion] + Protein N6-(lipoyl)lysine [mitochondrion] | several | - | G0VCR2_NAUCC | -
r_4281_REVNo1: lipoyl-[acp]:protein N6-lipoyltransferase (reversible) (No1) | ACP1 [mitochondrion] + Protein N6-(lipoyl)lysine [mitochondrion] + 2.0129e-05 prot_G0VCR2 [cytoplasm] → Apoprotein [mitochondrion] + Lipoyl-[acp] [mitochondrion] | several | - | G0VCR2_NAUCC | -
r_4474_REV: L-alanylglycine transport via proton antiport (reversible) | H+ [vacuole] + Ala-Gly [vacuole] → H+ [cytoplasm] + Ala-Gly [cytoplasm] | several | - | - | -
r_4474: L-alanylglycine transport via proton antiport | H+ [cytoplasm] + Ala-Gly [cytoplasm] → H+ [vacuole] + Ala-Gly [vacuole] | several | - | - | -
r_4473_REV: L-alanylglycine transport via proton antiport (reversible) | H+ [cytoplasm] + Ala-Gly [cytoplasm] → H+ [extracellular] + Ala-Gly [extracellular] | several | - | G0VHB5_NAUCC or G0V5Z0_NAUCC | -
r_4473: L-alanylglycine transport via proton antiport | H+ [extracellular] + Ala-Gly [extracellular] → H+ [cytoplasm] + Ala-Gly [cytoplasm] | several | - | G0VHB5_NAUCC or G0V5Z0_NAUCC | -
r_4449_REV: Met-Ala transport via proton symport (cytosol to vacuole) (reversible) | H+ [vacuole] + Met-Ala [vacuole] → H+ [cytoplasm] + Met-Ala [cytoplasm] | several | - | - | -
r_4449: Met-Ala transport via proton symport (cytosol to vacuole) | H+ [cytoplasm] + Met-Ala [cytoplasm] → H+ [vacuole] + Met-Ala [vacuole] | several | - | - | -
r_4448_REV: Met-Ala transport via proton symport (extracellular to cytosol) (reversible) | H+ [cytoplasm] + Met-Ala [cytoplasm] → H+ [extracellular] + Met-Ala [extracellular] | several | - | G0VHB5_NAUCC or G0V5Z0_NAUCC | -
r_4448: Met-Ala transport via proton symport (extracellular to cytosol) | H+ [extracellular] + Met-Ala [extracellular] → H+ [cytoplasm] + Met-Ala [cytoplasm] | several | - | G0VHB5_NAUCC or G0V5Z0_NAUCC | -
r_0026No2: 2-keto-4-methylthiobutyrate transamination (No2) | 2.584e-07 prot_G0VF72 + pmet_r_0026 → 2-oxoglutarate + L-methionine | cytoplasm | - | G0VL14_NAUCC | -
r_0026No3: 2-keto-4-methylthiobutyrate transamination (No3) | pmet_r_0026 + 2.584e-07 prot_G0VA76 → 2-oxoglutarate + L-methionine | cytoplasm | - | G0VF72_NAUCC | -
r_4575: 3-oxopropanoate carboxy-lyase | H+ + 3-oxopropanoate → acetaldehyde + CO2 | cytoplasm | 4.1.1.-, 4.2.1.155 | - | -
r_1632_REV: acetaldehyde transport (reversible) | acetaldehyde [cytoplasm] → acetaldehyde [mitochondrion] | several | - | - | -
r_1632: acetaldehyde transport | acetaldehyde [mitochondrion] → acetaldehyde [cytoplasm] | several | - | - | -
r_1633_REV: acetaldehyde transport (reversible) | acetaldehyde [cytoplasm] → acetaldehyde [extracellular] | several | - | - | -
r_1633: acetaldehyde transport | acetaldehyde [extracellular] → acetaldehyde [cytoplasm] | several | - | - | -
r_5227: ATP:D-ribulose 5-phosphotransferase | ADP + D-ribulose 5-phosphate + H+ → ATP + D-ribulose | cytoplasm | 2.7.1.16, 2.7.1.47 | NCAS0B03870 | -
r_5227_REV: ATP:D-ribulose 5-phosphotransferase (reversible) | ATP + D-ribulose → ADP + D-ribulose 5-phosphate + H+ | cytoplasm | 2.7.1.16, 2.7.1.47 | NCAS0B03870 | -
r_0475: glutaminase | H2O + L-glutamine → ammonium + L-glutamate | cytoplasm | - | NCAS0H03640 | -
r_1197: L-glutamine transport | H+ [vacuole] + L-glutamine [cytoplasm] → H+ [cytoplasm] + L-glutamine [vacuole] | several | - | G0VE77_NAUCC | -
r_1892: L-glutamine transport | L-glutamine [cytoplasm] → L-glutamine [nucleus] | several | - | - | -
r_1892_REV: L-glutamine transport (reversible) | L-glutamine [nucleus] → L-glutamine [cytoplasm] | several | - | - | -
r_4615: L-glutamine transport | L-glutamine [cytoplasm] → L-glutamine [mitochondrion] | several | - | - | -
r_4615_REV: L-glutamine transport (reversible) | L-glutamine [mitochondrion] → L-glutamine [cytoplasm] | several | - | - | -
r_1199_REV: L-glutamine transport (reversible) | H+ [cytoplasm] + L-glutamine [cytoplasm] → H+ [extracellular] + L-glutamine [extracellular] | several | - | G0V721_NAUCC or G0V7K2_NAUCC or G0VJY7_NAUCC or G0VE16_NAUCC or G0V566_NAUCC or G0VAE4_NAUCC or NCAS0B08580 or G0V828_NAUCC | -
r_1199: L-glutamine transport | H+ [extracellular] + L-glutamine [extracellular] → H+ [cytoplasm] + L-glutamine [cytoplasm] | several | - | G0V721_NAUCC or G0V7K2_NAUCC or G0VJY7_NAUCC or G0VE16_NAUCC or G0V566_NAUCC or G0VAE4_NAUCC or NCAS0B08580 or G0V828_NAUCC | -
r_4155No1: Glutamyl-tRNA(Gln) amidotransferase subunit B, mitochondrial (Glu-AdT subunit B) (EC 6.3.5.-) (Cytochrome c oxidase assembly factor PET112) (No1) | ATP [mitochondrion] + H2O [mitochondrion] + L-glutamyl-tRNA(Gln) [mitochondrion] + L-glutamine [mitochondrion] + 4.3403e-05 prot_G0VFQ7 [cytoplasm] → ADP [mitochondrion] + 2 H+ [mitochondrion] + L-glutamate [mitochondrion] + phosphate [mitochondrion] + Gln-tRNA(Gln) [mitochondrion] | several | - | G0VFQ7_NAUCC | -
arm_r_4262: citrate hydroxymutase (arm) | citrate → pmet_r_4262 | mitochondrion | - | G0V6Q4_NAUCC or G0VG80_NAUCC | -
r_4262No1: citrate hydroxymutase (No1) | 1.382e-10 prot_G0V6Q4 [cytoplasm] + pmet_r_4262 [mitochondrion] → isocitrate [mitochondrion] | several | - | G0V6Q4_NAUCC | -
arm_r_4262_REV: citrate hydroxymutase (reversible) (arm) | isocitrate → pmet_r_4262_REV | mitochondrion | - | G0V6Q4_NAUCC or G0VG80_NAUCC | -
r_4262_REVNo1: citrate hydroxymutase (reversible) (No1) | 1.382e-10 prot_G0V6Q4 [cytoplasm] + pmet_r_4262_REV [mitochondrion] → citrate [mitochondrion] | several | - | G0V6Q4_NAUCC | -
r_4262_REVNo2: citrate hydroxymutase (reversible) (No2) | 1.382e-10 prot_G0VG80 [cytoplasm] + pmet_r_4262_REV [mitochondrion] → citrate [mitochondrion] | several | - | G0VG80_NAUCC | -
r_4262No2: citrate hydroxymutase (No2) | 1.382e-10 prot_G0VG80 [cytoplasm] + pmet_r_4262 [mitochondrion] → isocitrate [mitochondrion] | several | - | G0VG80_NAUCC | -
r_1686_REV: citrate transport (reversible) | citrate [cytoplasm] → citrate [extracellular] | several | - | - | -
r_1686: citrate transport | citrate [extracellular] → citrate [cytoplasm] | several | - | - | -
r_4356_REV: 2-aminobutyrate transport (reversible) | H+ [cytoplasm] + 2-aminobutanoate [cytoplasm] → H+ [extracellular] + 2-aminobutanoate [extracellular] | several | - | - | -
r_4356: 2-aminobutyrate transport | H+ [extracellular] + 2-aminobutanoate [extracellular] → H+ [cytoplasm] + 2-aminobutanoate [cytoplasm] | several | - | - | -
r_4330_REV: Pyridoxine:NADP+ 4-oxidoreductase (reversible) | H+ + NADPH + pyridoxal → NADP(+) + pyridoxine | cytoplasm | 1.1.1.65 | NCAS0G03040 or NCAS0A11670 | -
r_4576: (R)-2,3-Dihydroxy-3-methylbutanoate:NADP+ oxidoreductase (isomerizing) | NADP(+) + (R)-2,3-dihydroxy-3-methylbutanoate → H+ + NADPH + 3-hydroxy-3-methyl-2-oxobutanoate | cytoplasm | 1.1.1.86 | - | -
r_4576_REV: (R)-2,3-Dihydroxy-3-methylbutanoate:NADP+ oxidoreductase (isomerizing) (reversible) | H+ + NADPH + 3-hydroxy-3-methyl-2-oxobutanoate → NADP(+) + (R)-2,3-dihydroxy-3-methylbutanoate | cytoplasm | 1.1.1.86 | - | -
r_4580: (R)-2,3-dihydroxy-3-methylbutanoate:NADP+ oxidoreductase (isomerizing) | NADP(+) + (R)-2,3-dihydroxy-3-methylbutanoate → H+ + NADPH + (2S)-2-acetolactate | cytoplasm | 1.1.1.383, 1.1.1.86 | - | -
r_4275_REV: Fe(II):NADP+ oxidoreductase (reversible) | H+ [cytoplasm] + 2 iron(2+) [cytoplasm] + NADP(+) [cytoplasm] → NADPH [cytoplasm] + 2 iron(3+) [extracellular] | several | 1.16.1.7 | G0VDV5_NAUCC or G0V5X2_NAUCC | -
r_4275: Fe(II):NADP+ oxidoreductase | NADPH [cytoplasm] + 2 iron(3+) [extracellular] → H+ [cytoplasm] + 2 iron(2+) [cytoplasm] + NADP(+) [cytoplasm] | several | 1.16.1.7 | G0VDV5_NAUCC or G0V5X2_NAUCC | -
r_1179: iron (II) transport | iron(2+) [cytoplasm] → iron(2+) [mitochondrion] | several | - | NCAS0A09800 or G0VAG0_NAUCC | -
r_4217: Fe(II):oxygen oxidoreductase; Fe2+:oxygen oxidoreductase | 4 H+ + 4 iron(2+) + oxygen → 2 H2O + 4 iron(3+) | mitochondrion | 1.16.3.1 | G0V9S9_NAUCC | -
r_4217_REV: Fe(II):oxygen oxidoreductase; Fe2+:oxygen oxidoreductase (reversible) | 2 H2O + 4 iron(3+) → 4 H+ + 4 iron(2+) + oxygen | mitochondrion | 1.16.3.1 | G0V9S9_NAUCC | -
r_4276_REV: Fe(II):NADP+ oxidoreductase (reversible) | H+ [cytoplasm] + 2 iron(2+) [cytoplasm] + NADP(+) [cytoplasm] → NADPH [cytoplasm] + 2 iron(3+) [vacuole] | several | 1.16.1.7 | G0VDM4_NAUCC | -
r_4276: Fe(II):NADP+ oxidoreductase | NADPH [cytoplasm] + 2 iron(3+) [vacuole] → H+ [cytoplasm] + 2 iron(2+) [cytoplasm] + NADP(+) [cytoplasm] | several | 1.16.1.7 | G0VDM4_NAUCC | -
r_4490_REV: Xylitol:NADP+ 4-oxidoreductase (L-xylulose-forming) (reversible) | NADP(+) + xylitol → H+ + NADPH + L-xylulose | cytoplasm | 1.1.1.10 | - | -
r_4490: Xylitol:NADP+ 4-oxidoreductase (L-xylulose-forming) | H+ + NADPH + L-xylulose → NADP(+) + xylitol | cytoplasm | 1.1.1.10 | - | -
r_2105_REV: xylitol transport (reversible) | xylitol [cytoplasm] → xylitol [extracellular] | several | - | NCAS0H01880 or NCAS0E00160 or NCAS0I03210 or NCAS0F00120 or NCAS0H03600 or G0VJ21_NAUCC or NCAS0J00120 or NCAS0J00170 or G0V5X0_NAUCC or NCAS0I03210 or NCAS0C05890 or NCAS0E03210 or NCAS0A08630 or NCAS0I03160 or NCAS0C02990 or NCAS0I03210 | -
r_2105: xylitol transport | xylitol [extracellular] → xylitol [cytoplasm] | several | - | NCAS0H01880 or NCAS0E00160 or NCAS0I03210 or NCAS0F00120 or NCAS0H03600 or G0VJ21_NAUCC or NCAS0J00120 or NCAS0J00170 or G0V5X0_NAUCC or NCAS0I03210 or NCAS0C05890 or NCAS0E03210 or NCAS0A08630 or NCAS0I03160 or NCAS0C02990 or NCAS0I03210 | -
r_1253_REV: pyridoxine symport (reversible) | H+ [cytoplasm] + pyridoxine [cytoplasm] → H+ [extracellular] + pyridoxine [extracellular] | several | - | G0V9M2_NAUCC | -
r_1253: pyridoxine symport | H+ [extracellular] + pyridoxine [extracellular] → H+ [cytoplasm] + pyridoxine [cytoplasm] | several | - | G0V9M2_NAUCC | -
r_0070: 4-hydroxybenzoate formation | 4-hydroxybenzoyl-CoA + H2O → 4-hydroxybenzoate + CoA + H+ | mitochondrion | - | - | -
r_1611_REV: 4-hydroxybenzoate transport (reversible) | 4-hydroxybenzoate [mitochondrion] → 4-hydroxybenzoate [cytoplasm] | several | - | - | -
r_1611: 4-hydroxybenzoate transport | 4-hydroxybenzoate [cytoplasm] → 4-hydroxybenzoate [mitochondrion] | several | - | - | -
r_0119: acyl carrier protein synthase | CoA + H2O → adenosine 3',5'-bismonophosphate + 2 H+ + pantetheine 4'-phosphate | mitochondrion | 2.7.8.7 | G0VCE4_NAUCC | -
r_1997: panthetheine-phosphate adenylyltransferase | ATP + H+ + pantetheine 4'-phosphate → 3'-dephospho-CoA + diphosphate | mitochondrion | - | - | -
r_1996_REV: panthetheine 4'-phosphate transport (reversible) | pantetheine 4'-phosphate [mitochondrion] → pantetheine 4'-phosphate [cytoplasm] | several | - | - | -
r_1996: panthetheine 4'-phosphate transport | pantetheine 4'-phosphate [cytoplasm] → pantetheine 4'-phosphate [mitochondrion] | several | - | - | -
r_0500: glycine C-acetyltransferase | CoA + L-2-amino-3-oxobutanoate → acetyl-CoA + L-glycine | cytoplasm | - | - | -
r_0530: heme O monooxygenase | heme o + NADH + oxygen → H2O + heme a + NAD | mitochondrion | 1.18.1.6 | G0V9N5_NAUCC | -
r_4040: heme a transport | heme a [mitochondrion] → heme a [cytoplasm] | several | - | - | -
r_4040_REV: heme a transport (reversible) | heme a [cytoplasm] → heme a [mitochondrion] | several | - | - | -
r_0696: lactaldehyde dehydrogenase | (S)-lactaldehyde + H2O + NAD → (S)-lactate + 2 H+ + NADH | cytoplasm | - | NCAS0D03480 or Naumovozyma_castellii@Seq_1452 or NCAS0A03090 or NCAS0C05270 or NCAS0G03820 or NCAS0D02420 or NCAS0H00790 or NCAS0A03400 or NCAS0D04850 or NCAS0A07210 or NCAS0C05980 | -
r_0770: NADH dehydrogenase, cytosolic/mitochondrial | H+ [cytoplasm] + NADH [cytoplasm] + ubiquinone-6 [mitochondrion] → NAD [cytoplasm] + ubiquinol-6 [mitochondrion] | several | 1.6.5.9 | G0VDQ7_NAUCC or NCAS0A03930 | -
r_0773: NADH:ubiquinone oxidoreductase | H+ + NADH + ubiquinone-6 → NAD + ubiquinol-6 | mitochondrion | 1.6.5.9 | G0VAY5_NAUCC | -
r_0791: nucleoside diphosphatase | H2O + UDP → H+ + phosphate + UMP | Golgi | 3.6.1.42 | G0VHJ7_NAUCC | -
r_4611_REV: UMP transport (reversible) | UMP [Golgi] → UMP [cytoplasm] | several | - | - | -
r_2089: UMP transport | UMP [cytoplasm] → UMP [nucleus] | several | - | - | -
r_2089_REV: UMP transport (reversible) | UMP [nucleus] → UMP [cytoplasm] | several | - | - | -
r_4049: RNA pseudoreaction | 0.0445348 AMP + 0.0432762 CMP + 0.0445348 GMP + 0.0579921 UMP → RNA | cytoplasm | - | - | -
r_4611: UMP transport | UMP [cytoplasm] → UMP [Golgi] | several | - | - | -
r_4616: UMP transport | UMP [cytoplasm] → UMP [endoplasmic reticulum] | several | - | - | -
r_4170_REV: UDP-N-acetyl-D-glucosamine:dolichyl-phosphate N-acetyl-D-glucosamine phosphotransferase (reversible) | N-Acetyl-D-glucosaminyldiphosphodolichol + UMP → dolichyl phosphate + UDP-N-acetyl-alpha-D-glucosamine | endoplasmic reticulum | 2.7.8.15 | G0VIV4_NAUCC | -
r_4170: UDP-N-acetyl-D-glucosamine:dolichyl-phosphate N-acetyl-D-glucosamine phosphotransferase | dolichyl phosphate + UDP-N-acetyl-alpha-D-glucosamine → N-Acetyl-D-glucosaminyldiphosphodolichol + UMP | endoplasmic reticulum | 2.7.8.15 | G0VIV4_NAUCC | -
r_4159No1: UDP-N-acetylglucosamine transferase subunit ALG14 (Asparagine-linked glycosylation protein 14) (No1) | UDP-N-acetyl-alpha-D-glucosamine [endoplasmic reticulum] + N-Acetyl-D-glucosaminyldiphosphodolichol [endoplasmic reticulum] + 5.848e-07 prot_G0V833 [cytoplasm] + 5.848e-07 prot_G0VDJ6 [cytoplasm] → H+ [endoplasmic reticulum] + UDP [endoplasmic reticulum] + N,N'-Chitobiosyldiphosphodolichol [endoplasmic reticulum] | several | - | G0V833_NAUCC and G0VDJ6_NAUCC | -
r_4159_REVNo1: UDP-N-acetylglucosamine transferase subunit ALG14 (Asparagine-linked glycosylation protein 14) (reversible) (No1) | H+ [endoplasmic reticulum] + UDP [endoplasmic reticulum] + N,N'-Chitobiosyldiphosphodolichol [endoplasmic reticulum] + 0.00018519 prot_G0V833 [cytoplasm] + 0.00018519 prot_G0VDJ6 [cytoplasm] → UDP-N-acetyl-alpha-D-glucosamine [endoplasmic reticulum] + N-Acetyl-D-glucosaminyldiphosphodolichol [endoplasmic reticulum] | several | - | G0V833_NAUCC and G0VDJ6_NAUCC | -
r_4234: Phosphatidylinositol N-acetylglucosaminyltransferase subunit GPI19 (GPI-GlcNAc transferase complex subunit GPI19) (GPI-GnT subunit GPI19) (EC 2.4.1.198) | UDP-N-acetyl-alpha-D-glucosamine + 1-phosphatidyl-1D-myo-inositol → H+ + UDP + G00143 | endoplasmic reticulum | 2.4.1.198 | G0VGI2_NAUCC and G0V753_NAUCC and G0VCI8_NAUCC and G0VC98_NAUCC | -
r_4234_REV: Phosphatidylinositol N-acetylglucosaminyltransferase subunit GPI19 (GPI-GlcNAc transferase complex subunit GPI19) (GPI-GnT subunit GPI19) (EC 2.4.1.198) (reversible) | H+ + UDP + G00143 → UDP-N-acetyl-alpha-D-glucosamine + 1-phosphatidyl-1D-myo-inositol | endoplasmic reticulum | 2.4.1.198 | G0VGI2_NAUCC and G0V753_NAUCC and G0VCI8_NAUCC and G0VC98_NAUCC | -
r_4616_REV: UMP transport (reversible) | UMP [endoplasmic reticulum] → UMP [cytoplasm] | several | - | - | -
r_4454_REV: UMP transport (reversible) | UMP [cytoplasm] → UMP [extracellular] | several | - | - | -
r_4454: UMP transport | UMP [extracellular] → UMP [cytoplasm] | several | - | - | -
r_4328: UDPglucose:dolichyl-phosphate beta-D-glucosyltransferase | dolichyl phosphate + UDP-D-glucose → UDP + Dolichyl beta-D-glucosyl phosphate | endoplasmic reticulum | 2.4.1.117 | G0VHY2_NAUCC | -
r_4253: dolichyl beta-D-glucosyl phosphate:D-Glc-alpha-(1->3)-D-Glc-alpha-(1->3)-D-Man-alpha-(1->2)-D-Man-alpha-(1->2)-D-Man-alpha-(1->3)-[D-Man-alpha-(1->2)-D-Man-alpha-(1->3)-[D-Man-alpha-(1->2)-D-Man-alpha-(1->6)]-D-Man-alpha-(1->6)]-D-Man-beta-(1->4)-D-GlcNAc-beta-(1->4)-D-GlcNAc-diphosphodolichol alpha-1,2-glucosyltransferase | Dolichyl beta-D-glucosyl phosphate + G10599 → dolichyl phosphate + H+ + G00008 | endoplasmic reticulum | 2.4.1.256 | G0VGC8_NAUCC | -
r_1748_REV: dolichol phosphate transport (reversible) | dolichyl phosphate [endoplasmic reticulum] → dolichyl phosphate [cytoplasm] | several | - | - | -
r_1748: dolichol phosphate transport | dolichyl phosphate [cytoplasm] → dolichyl phosphate [endoplasmic reticulum] | several | - | - | -
r_4250_REV: Dolichyl-diphosphate phosphohydrolase (reversible) | dolichyl phosphate + phosphate → H2O + Dolichyl diphosphate | endoplasmic reticulum | 3.6.1.43 | G0V5N0_NAUCC | -
r_4250: Dolichyl-diphosphate phosphohydrolase | H2O + Dolichyl diphosphate → dolichyl phosphate + phosphate | endoplasmic reticulum | 3.6.1.43 | G0V5N0_NAUCC | -
r_4253_REV: dolichyl beta-D-glucosyl phosphate:D-Glc-alpha-(1->3)-D-Glc-alpha-(1->3)-D-Man-alpha-(1->2)-D-Man-alpha-(1->2)-D-Man-alpha-(1->3)-[D-Man-alpha-(1->2)-D-Man-alpha-(1->3)-[D-Man-alpha-(1->2)-D-Man-alpha-(1->6)]-D-Man-alpha-(1->6)]-D-Man-beta-(1->4)-D-GlcNAc-beta-(1->4)-D-GlcNAc-diphosphodolichol alpha-1,2-glucosyltransferase (reversible) | dolichyl phosphate + H+ + G00008 → Dolichyl beta-D-glucosyl phosphate + G10599 | endoplasmic reticulum | 2.4.1.256 | G0VGC8_NAUCC | -
r_4328_REV: UDPglucose:dolichyl-phosphate beta-D-glucosyltransferase (reversible) | UDP + Dolichyl beta-D-glucosyl phosphate → dolichyl phosphate + UDP-D-glucose | endoplasmic reticulum | 2.4.1.117 | G0VHY2_NAUCC | -
r_4322_REV: GPI mannosyltransferase 4 (EC 2.4.1.-) (GPI mannosyltransferase IV) (GPI-MT-IV) (reversible) | dolichyl phosphate + H+ + G00140 → dolichyl D-mannosyl phosphate + G00149 | endoplasmic reticulum | 2.4.1.- | G0VJ67_NAUCC | -
r_4322: GPI mannosyltransferase 4 (EC 2.4.1.-) (GPI mannosyltransferase IV) (GPI-MT-IV) | dolichyl D-mannosyl phosphate + G00149 → dolichyl phosphate + H+ + G00140 | endoplasmic reticulum | 2.4.1.- | G0VJ67_NAUCC | -
r_4313_REVNo1: Alpha-1,2-mannosyltransferase ALG9 (EC 2.4.1.259) (EC 2.4.1.261) (Asparagine-linked glycosylation protein 9) (Dol-P-Man:Man(6)GlcNAc(2)-PP-Dol alpha-1,2-mannosyltransferase) (Dol-P-Man:Man(8)GlcNAc(2)-PP-Dol alpha-1,2-mannosyltransferase) (reversible) (No1) | dolichyl phosphate [endoplasmic reticulum] + H+ [endoplasmic reticulum] + G10596 [endoplasmic reticulum] + 5.848e-07 prot_G0VHZ7 [cytoplasm] → dolichyl D-mannosyl phosphate [endoplasmic reticulum] + G10595 [endoplasmic reticulum] | several | - | G0VHZ7_NAUCC | -
r_4313No1: Alpha-1,2-mannosyltransferase ALG9 (EC 2.4.1.259) (EC 2.4.1.261) (Asparagine-linked glycosylation protein 9) (Dol-P-Man:Man(6)GlcNAc(2)-PP-Dol alpha-1,2-mannosyltransferase) (Dol-P-Man:Man(8)GlcNAc(2)-PP-Dol alpha-1,2-mannosyltransferase) (No1) | dolichyl D-mannosyl phosphate [endoplasmic reticulum] + G10595 [endoplasmic reticulum] + 5.848e-07 prot_G0VHZ7 [cytoplasm] → dolichyl phosphate [endoplasmic reticulum] + H+ [endoplasmic reticulum] + G10596 [endoplasmic reticulum] | several | - | G0VHZ7_NAUCC | -
r_4314_REVNo1: Alpha-1,2-mannosyltransferase ALG9 (EC 2.4.1.259) (EC 2.4.1.261) (Asparagine-linked glycosylation protein 9) (Dol-P-Man:Man(6)GlcNAc(2)-PP-Dol alpha-1,2-mannosyltransferase) (Dol-P-Man:Man(8)GlcNAc(2)-PP-Dol alpha-1,2-mannosyltransferase) (reversible) (No1) | dolichyl phosphate [endoplasmic reticulum] + G00007 [endoplasmic reticulum] + 5.848e-07 prot_G0VHZ7 [cytoplasm] → dolichyl D-mannosyl phosphate [endoplasmic reticulum] + G10597 [endoplasmic reticulum] | several | - | G0VHZ7_NAUCC | -
r_4314No1: Alpha-1,2-mannosyltransferase ALG9 (EC 2.4.1.259) (EC 2.4.1.261) (Asparagine-linked glycosylation protein 9) (Dol-P-Man:Man(6)GlcNAc(2)-PP-Dol alpha-1,2-mannosyltransferase) (Dol-P-Man:Man(8)GlcNAc(2)-PP-Dol alpha-1,2-mannosyltransferase) (No1) | dolichyl D-mannosyl phosphate [endoplasmic reticulum] + G10597 [endoplasmic reticulum] + 5.848e-07 prot_G0VHZ7 [cytoplasm] → dolichyl phosphate [endoplasmic reticulum] + G00007 [endoplasmic reticulum] | several | - | G0VHZ7_NAUCC | -
r_4316_REVNo1: Dol-P-Man:Man(7)GlcNAc(2)-PP-Dol alpha-1,6-mannosyltransferase (EC 2.4.1.260) (Asparagine-linked glycosylation protein 12) (Dolichyl-P-Man:Man(7)GlcNAc(2)-PP-dolichyl-alpha-1,6-mannosyltransferase) (Extracellular mutant protein 39) (Mannosyltransferase ALG12) (reversible) (No1) | dolichyl phosphate [endoplasmic reticulum] + G10597 [endoplasmic reticulum] + 5.848e-07 prot_G0V6J9 [cytoplasm] → dolichyl D-mannosyl phosphate [endoplasmic reticulum] + G10596 [endoplasmic reticulum] | several | - | G0V6J9_NAUCC | -
r_4316No1: Dol-P-Man:Man(7)GlcNAc(2)-PP-Dol alpha-1,6-mannosyltransferase (EC 2.4.1.260) (Asparagine-linked glycosylation protein 12) (Dolichyl-P-Man:Man(7)GlcNAc(2)-PP-dolichyl-alpha-1,6-mannosyltransferase) (Extracellular mutant protein 39) (Mannosyltransferase ALG12) (No1) | dolichyl D-mannosyl phosphate [endoplasmic reticulum] + G10596 [endoplasmic reticulum] + 5.848e-07 prot_G0V6J9 [cytoplasm] → dolichyl phosphate [endoplasmic reticulum] + G10597 [endoplasmic reticulum] | several | - | G0V6J9_NAUCC | -
r_4320_REVNo1: dolichyl beta-D-glucosyl phosphate:D-Man-alpha-(1->2)-D-Man-alpha-(1->2)-D-Man-alpha-(1->3)-[D-Man-alpha-(1->2)-D-Man-alpha-(1->3)-[D-Man-alpha-(1->2)-D-Man-alpha-(1->6)]-D-Man-alpha-(1->6)]-D-Man-beta-(1->4)-D-GlcNAc-beta-(1->4)-D-GlcNAc-diphosphodolichol alpha-1,3-glucosyltransferase (reversible) (No1) | dolichyl phosphate [endoplasmic reticulum] + H+ [endoplasmic reticulum] + G10598 [endoplasmic reticulum] + 5.848e-07 prot_G0VE07 [cytoplasm] → Dolichyl beta-D-glucosyl phosphate [endoplasmic reticulum] + G00007 [endoplasmic reticulum] | several | - | G0VE07_NAUCC | -